Biotin Metabolism (SMP0087286, PW088305)

Organism: Rattus norvegicus
Category: Metabolite Pathway / Metabolic
Propagated by homology from SMP0000066

Description:
Biotin is a vitamin that is an essential nutrient for humans. Biotin can be absorbed from consuming various foods such as: legumes, soybeans, tomatoes, romaine lettuce, eggs, cow's milk, oats and many more. Biotin acts as a cofactor for enzymes to catalyze carboxylation reactions involved in gluconeogenesis, amino acid catabolism and fatty acid metabolism. Biotin deficiency has been associated with many human diseases. These diseases may be caused by dysfunctional biotin metabolism due to enzyme deficiencies. Some research suggests biotin may play a role in transcription regulation or protein expression which may lead to biotin related diseases.

Reactions:
1. Transport: Biocytin [Cytoplasm] => Biocytin [Extracellular Space]
2. Biocytin + Water => Biotin + L-Lysine; enzyme: Biotinidase (Btd); EC 3.5.1.12; in Extracellular Space
3. Transport: Biotin [Extracellular Space] => Biotin [Cytoplasm]
4. Biotin + Adenosine triphosphate => Biotinyl-5'-AMP + Pyrophosphate; enzyme: Holocarboxylase synthetase (Hlcs); in Cytoplasm
5. Biotinyl-5'-AMP => Biotin-Carboxyl Carrying Protein (ACACB); enzyme: Holocarboxylase synthetase (Hlcs); in Cytoplasm
6. Biotin-Carboxyl Carrying Protein (ACACB) => Biocytin; enzyme: RCG42279 (Spcs1); EC 3.4.-.-; in Endoplasmic Reticulum

Linked pathways:
Lysine Degradation (SMP0000037) via L-Lysine

Proteins:
Biotin-Carboxyl Carrying Protein (ACACB, O00763); Holocarboxylase synthetase (Hlcs, D4AA38); RCG42279 (Spcs1, D3ZFK5); Biotinidase (Btd, Q5FVF9)

Metabolites:
Adenosine triphosphate; Biocytin; Biotin; Biotinyl-5'-AMP; L-Lysine; Pyrophosphate; Water

References:
PMID 15057822, PMID 15489334, PMID 15632090